# Protein biosynthesis > organelle machinery > plastidial ribosome > plastidial ribosome-associated proteins > ribosome biogenesis GTPase (RgbA)

Organism: Lactuca sativa
Source: MapMan bin assignment (PLAZA 5.0)

Genes assigned to this bin (1):
- Lsat_1_v5_gn_8_56421

Identifier: 17.7.2.3.7
Parent bin: Protein biosynthesis > organelle machinery > plastidial ribosome > plastidial ribosome-associated proteins
